Organism: Musa acuminata
Source: MapMan bin assignment (PLAZA 5.0)

Genes assigned to this bin (2):
- Ma04_g27610
- Ma07_g07600

MapMan bin: Photosynthesis > photophosphorylation > photosystem II > PS-II complex > component PsbW
Identifier: 1.1.1.2.11
Parent bin: Photosynthesis > photophosphorylation > photosystem II > PS-II complex
